Organism: Candidatus Moranella endobia PCVAL, genome GCF_000364725.1 (Gammaproteobacteria); 1 of 7 orthologous groups of one pathway present.

- Dut, dUTP pyrophosphatase (dUTPase) (COG0756; EC 3.6.1.23): MPC_RS01775 (WP_193352877.1, 153 aa)
  dUTP + H2O = dUMP + diphosphate + H(+)
Not found in this genome: NrdD (COG1328), Dcd (COG0717), Dut2 (COG4508), ThyA (COG0207), ThyX (COG1351), Tmk (COG0125)

Pathway or system: Thymidylate biosynthesis.
